Organism: Acer truncatum
Source: MapMan bin assignment (PLAZA 5.0)

Genes assigned to this bin (1):
- Atru.BG.218.p

MapMan bin: RNA processing > organelle machinery > post-transcriptional gene expression regulation > plastidial transcript stability factor (HCF152)
Identifier: 16.11.5.4
Parent bin: RNA processing > organelle machinery > post-transcriptional gene expression regulation
